Pathway: Carbon fixation in photosynthetic organisms - Heliangelus exortis (tourmaline sunangel)
KEGG pathway hek00710
Organism: Heliangelus exortis (tourmaline sunangel)
The steps and any description are KEGG's general ones. This genome's genes are matched to them by orthology.
Only part of this genome's gene assignments is listed here.
Class: Metabolism > Energy metabolism

Reactions
D-Glyceraldehyde 3-phosphate <=> Glycerone phosphate (R01015, EC 5.3.1.1). Catalysed by triosephosphate isomerase (TIM): TPI1 (139805287).
D-Glyceraldehyde 3-phosphate + Glycerone phosphate => D-Fructose 1,6-bisphosphate. D-Fructose 1,6-bisphosphate <=> Glycerone phosphate + D-Glyceraldehyde 3-phosphate (R01068, EC 4.1.2.13). Catalysed by fructose-bisphosphate aldolase, class I: ALDOB (139789920), ALDOC (139805868).
D-Erythrose 4-phosphate + Glycerone phosphate => Sedoheptulose 1,7-bisphosphate. Sedoheptulose 1,7-bisphosphate <=> Glycerone phosphate + D-Erythrose 4-phosphate (R01829, EC 4.1.2.13). Catalysed by fructose-bisphosphate aldolase, class I: ALDOB, ALDOC.
Oxaloacetate => (S)-Malate. (S)-Malate + NAD+ <=> Oxaloacetate + NADH + H+ (R00342, EC 1.1.1.37). Catalysed by malate dehydrogenase: MDH2 (139805899).
